Protein biosynthesis > ribosome biogenesis > small ribosomal subunit (SSU) > SSU processome > pre-40S ribosomal subunit nuclear assembly > assembly factor (Sof1)
Oryza sativa ssp. indica, MapMan bin assignment (PLAZA 5.0)

Identifier: 17.1.3.2.1.7
Parent bin: Protein biosynthesis > ribosome biogenesis > small ribosomal subunit (SSU) > SSU processome > pre-40S ribosomal subunit nuclear assembly

Genes assigned to this bin (1):
- OsR498G0100508900.01
